Protein modification > acetylation > NatC N-terminal acetylase complex
Zea mays, MapMan bin assignment (MapMan store resource 537)

Identifier: 18.2.3
Parent bin: Protein modification > acetylation
Child terms with annotated genes: Protein modification > acetylation > NatC N-terminal acetylase complex > catalytic component NAA30 (2); Protein modification > acetylation > NatC N-terminal acetylase complex > auxiliary component NAA35 (1); Protein modification > acetylation > NatC N-terminal acetylase complex > auxiliary component NAA38 (2)

Protein modification > acetylation > NatC N-terminal acetylase complex > catalytic component NAA30 (2):
- LOC100284223 (putative acyl-CoA N-acyltransferases (NAT) family protein)
- LOC103654412 (N-alpha-acetyltransferase MAK3)

Protein modification > acetylation > NatC N-terminal acetylase complex > auxiliary component NAA35 (1):
Zm00001d052009

Protein modification > acetylation > NatC N-terminal acetylase complex > auxiliary component NAA38 (2):
LOC100280759, LOC103626283
